5-phospho-alpha-D-ribose 1-diphosphate biosynthesis in Dictyobacter kobayashii

Class: Metabolic intermediate biosynthesis. Proteins placed by automatic annotation (unreviewed entries).

Sub-pathway: 5-phospho-alpha-D-ribose 1-diphosphate from D-ribose 5-phosphate (route I)
Step 1 of 1: ribose-phosphate diphosphokinase (EC 2.7.6.1). Genes: prs (KDK_29380, A0A402AJ03)
  D-ribose 5-phosphate + ATP = 5-phospho-alpha-D-ribose 1-diphosphate + AMP + H(+) [RHEA:15609]

Not placed at a step:
Member: phosphopentomutase (EC 5.4.2.7). Genes: deoB (KDK_07130, A0A402ACU6)
  2-deoxy-alpha-D-ribose 1-phosphate = 2-deoxy-D-ribose 5-phosphate [RHEA:27658]
  alpha-D-ribose 1-phosphate = D-ribose 5-phosphate [RHEA:18793]
